Organism: Mediterraneibacter gnavus CC55_001C. Proteins placed by automatic annotation (unreviewed entries).

Sub-pathway: 1-deoxy-D-xylulose 5-phosphate from D-glyceraldehyde 3-phosphate and pyruvate
Step 1 of 1: 1-deoxy-D-xylulose-5-phosphate synthase (EC 2.2.1.7). Genes: dxs (HMPREF1201_02440, A0A829NGP5)
  D-glyceraldehyde 3-phosphate + pyruvate + H(+) = 1-deoxy-D-xylulose 5-phosphate + CO2 [RHEA:12605]

Not placed at a step:
Other members. Genes: HMPREF1201_02836 (A0A829NP58)

Pathway: 1-deoxy-D-xylulose 5-phosphate biosynthesis (metabolic intermediate biosynthesis) in Mediterraneibacter gnavus CC55_001C.
